A KEGG organism pathway
Organism: Marivivens sp. JLT3646 (Prokaryotes > Bacteria > Alphaproteobacteria > Marivivens)
The steps and any description are KEGG's general ones. This genome's genes are matched to them by orthology.

[Reactions]
  di-trans,poly-cis-Undecaprenyl diphosphate => di-trans,poly-cis-Undecaprenyl phosphate. di-trans,poly-cis-Undecaprenyl diphosphate + H2O <=> di-trans,poly-cis-Undecaprenyl phosphate + Orthophosphate (R05627, EC 3.6.1.27). Catalysed by undecaprenyl-diphosphatase: BSK21_13830.
  UDP-N-acetyl-D-glucosamine + di-trans,poly-cis-Undecaprenyl phosphate => N-Acetyl-alpha-D-glucosaminyl-diphospho-ditrans,octacis-undecaprenol. UDP-N-acetyl-D-glucosamine + di-trans,poly-cis-Undecaprenyl phosphate <=> N-Acetyl-alpha-D-glucosaminyl-diphospho-ditrans,octacis-undecaprenol + UMP (R12859, EC 2.7.8.33). Catalysed by UDP-GlcNAc:undecaprenyl-phosphate/decaprenyl-phosphate GlcNAc-1-phosphate transferase: BSK21_15425.
  N-Acetyl-alpha-D-glucosaminyl-diphospho-ditrans,octacis-undecaprenol + UDP-N-acetyl-D-mannosamine => N-Acetyl-beta-D-mannosaminyl-(1->4)-N-acetyl-alpha-D-glucosaminyl-diphospho-ditrans,octacis-undecaprenol. UDP-N-acetyl-D-mannosamine + N-Acetyl-alpha-D-glucosaminyl-diphospho-ditrans,octacis-undecaprenol <=> N-Acetyl-beta-D-mannosaminyl-(1->4)-N-acetyl-alpha-D-glucosaminyl-diphospho-ditrans,octacis-undecaprenol + UDP (R06129, EC 2.4.1.187). Catalysed by N-acetylglucosaminyldiphosphoundecaprenol N-acetyl-beta-D-mannosaminyltransferase: BSK21_11555.

The pathway described above: Teichoic acid biosynthesis - Marivivens sp. JLT3646
KEGG pathway don00552
Class: Metabolism > Glycan biosynthesis and metabolism
